A KEGG organism pathway
Organism: Nocardiopsis akebiae (Prokaryotes > Bacteria > Actinomycetota > Nocardiopsis)
Derived from the reference map by orthology, which does not show that the pathway is active here.

Reaction sequence 1
Step 1: alpha-D-Glucose => alpha-D-Glucose 6-phosphate. ATP + alpha-D-Glucose <=> ADP + alpha-D-Glucose 6-phosphate (R01786, EC 2.7.1.2). Catalysed by glucokinase: KGD83_25935, KGD83_09970, KGD83_13790. Alternatively: Polyphosphate + alpha-D-Glucose <=> Polyphosphate + alpha-D-Glucose 6-phosphate (R02189, EC 2.7.1.63). Catalysed by polyphosphate glucokinase: KGD83_18390.
Step 2: alpha-D-Glucose 6-phosphate <=> D-Fructose 6-phosphate (R13199, EC 5.3.1.9). Catalysed by glucose-6-phosphate isomerase: pgi (KGD83_12720).
Step 3: D-Fructose 6-phosphate => D-Fructose 1,6-bisphosphate. ATP + D-Fructose 6-phosphate <=> ADP + D-Fructose 1,6-bisphosphate (R00756, EC 2.7.1.11). Catalysed by ATP-dependent phosphofructokinase / diphosphate-dependent phosphofructokinase: KGD83_10010.
Step 4: D-Fructose 1,6-bisphosphate <=> Glycerone phosphate + D-Glyceraldehyde 3-phosphate (R01068, EC 4.1.2.13). Catalysed by fructose-bisphosphate aldolase, class II: fbaA (KGD83_01990), KGD83_13800.
Step 5: Glycerone phosphate <=> D-Glyceraldehyde 3-phosphate. D-Glyceraldehyde 3-phosphate <=> Glycerone phosphate (R01015, EC 5.3.1.1). Catalysed by triosephosphate isomerase (TIM): tpiA (KGD83_10550).
Step 6: D-Glyceraldehyde 3-phosphate <=> 3-Phospho-D-glyceroyl phosphate. D-Glyceraldehyde 3-phosphate + Orthophosphate + NAD+ <=> 3-Phospho-D-glyceroyl phosphate + NADH + H+ (R01061, EC 1.2.1.12). Catalysed by glyceraldehyde 3-phosphate dehydrogenase (phosphorylating): gap (KGD83_10540).
Step 7: 3-Phospho-D-glyceroyl phosphate <=> 3-Phospho-D-glycerate. ATP + 3-Phospho-D-glycerate <=> ADP + 3-Phospho-D-glyceroyl phosphate (R01512, EC 2.7.2.3). Catalysed by phosphoglycerate kinase: KGD83_10545.
Step 8: 3-Phospho-D-glycerate <=> 2-Phospho-D-glycerate. 2-Phospho-D-glycerate <=> 3-Phospho-D-glycerate (R01518, EC 5.4.2.11, 5.4.2.12). Catalysed by 2,3-bisphosphoglycerate-dependent phosphoglycerate mutase: KGD83_03320; 2,3-bisphosphoglycerate-independent phosphoglycerate mutase: gpmI (KGD83_08785).
Step 9: 2-Phospho-D-glycerate <=> Phosphoenolpyruvate. 2-Phospho-D-glycerate <=> Phosphoenolpyruvate + H2O (R00658, EC 4.2.1.11). Catalysed by enolase 1/2/3: eno (KGD83_25465).
Step 10: Phosphoenolpyruvate => Pyruvate. ATP + Pyruvate <=> ADP + Phosphoenolpyruvate (R00200, EC 2.7.1.40). Catalysed by pyruvate kinase: pyk (KGD83_09780).

Reaction sequence 2
Step 1: Oxaloacetate => Phosphoenolpyruvate. GTP + Oxaloacetate <=> GDP + Phosphoenolpyruvate + CO2 (R00431, EC 4.1.1.32). Catalysed by phosphoenolpyruvate carboxykinase (GTP): KGD83_04530. Alternatively: ITP + Oxaloacetate <=> IDP + Phosphoenolpyruvate + CO2 (R00726, EC 4.1.1.32). Catalysed by phosphoenolpyruvate carboxykinase (GTP): KGD83_04530.
Step 2: Phosphoenolpyruvate <=> 2-Phospho-D-glycerate. Reaction R00658 (eno), as in step 9 of reaction sequence 1.
Step 3: 2-Phospho-D-glycerate <=> 3-Phospho-D-glycerate. Reaction R01518 (KGD83_03320, gpmI), as in step 8 of reaction sequence 1.
Step 4: 3-Phospho-D-glycerate <=> 3-Phospho-D-glyceroyl phosphate. Reaction R01512 (KGD83_10545), as in step 7 of reaction sequence 1.
Step 5: 3-Phospho-D-glyceroyl phosphate <=> D-Glyceraldehyde 3-phosphate. Reaction R01061 (gap), as in step 6 of reaction sequence 1.
Step 6: D-Glyceraldehyde 3-phosphate <=> Glycerone phosphate. Reaction R01015 (tpiA), as in step 5 of reaction sequence 1.
Step 7: Glycerone phosphate + D-Glyceraldehyde 3-phosphate <=> D-Fructose 1,6-bisphosphate. Reaction R01068 (fbaA, KGD83_13800), as in step 4 of reaction sequence 1.
Step 8: D-Fructose 1,6-bisphosphate => D-Fructose 6-phosphate. D-Fructose 1,6-bisphosphate + H2O <=> D-Fructose 6-phosphate + Orthophosphate (R00762, EC 3.1.3.11). Catalysed by fructose-1,6-bisphosphatase II: glpX (KGD83_25235).

Reaction sequence 3
Step 1: Pyruvate + Thiamin diphosphate => 2-(alpha-Hydroxyethyl)thiamine diphosphate. Pyruvate + Thiamin diphosphate <=> 2-(alpha-Hydroxyethyl)thiamine diphosphate + CO2 (R00014, EC 1.2.4.1). Catalysed by pyruvate dehydrogenase E1 component subunit alpha: pdhA (KGD83_01130); pyruvate dehydrogenase E1 component subunit beta: KGD83_01125.
Step 2: 2-(alpha-Hydroxyethyl)thiamine diphosphate + Enzyme N6-(lipoyl)lysine <=> [Dihydrolipoyllysine-residue acetyltransferase] S-acetyldihydrolipoyllysine + Thiamin diphosphate (R03270, EC 1.2.4.1). Catalysed by pyruvate dehydrogenase E1 component subunit alpha: pdhA; pyruvate dehydrogenase E1 component subunit beta: KGD83_01125.
Step 3: [Dihydrolipoyllysine-residue acetyltransferase] S-acetyldihydrolipoyllysine <=> Acetyl-CoA + Enzyme N6-(dihydrolipoyl)lysine. Acetyl-CoA + Enzyme N6-(dihydrolipoyl)lysine <=> CoA + [Dihydrolipoyllysine-residue acetyltransferase] S-acetyldihydrolipoyllysine (R02569, EC 2.3.1.12). Catalysed by pyruvate dehydrogenase E2 component (dihydrolipoyllysine-residue acetyltransferase): sucB (KGD83_20890), KGD83_01120.
Alternative to steps 1-3: Pyruvate => Acetyl-CoA. Pyruvate + CoA + NAD+ <=> Acetyl-CoA + CO2 + NADH + H+ (R00209, EC 1.2.1.104). Catalysed by pyruvate dehydrogenase E1 component subunit alpha: pdhA; pyruvate dehydrogenase E1 component subunit beta: KGD83_01125; dihydrolipoyl dehydrogenase: lpdA (KGD83_20885), lpdA (KGD83_28200); pyruvate dehydrogenase E2 component (dihydrolipoyllysine-residue acetyltransferase): sucB, KGD83_01120. Alternatively: 2 Reduced ferredoxin + Acetyl-CoA + CO2 + 2 H+ <=> 2 Oxidized ferredoxin + Pyruvate + CoA (R01196, EC 1.2.7.11). Catalysed by 2-oxoglutarate/2-oxoacid ferredoxin oxidoreductase subunit alpha: KGD83_26310; 2-oxoglutarate/2-oxoacid ferredoxin oxidoreductase subunit beta: KGD83_26315.
Step 4: Enzyme N6-(dihydrolipoyl)lysine <=> Enzyme N6-(lipoyl)lysine. Enzyme N6-(dihydrolipoyl)lysine + NAD+ <=> Enzyme N6-(lipoyl)lysine + NADH + H+ (R07618, EC 1.8.1.4). Catalysed by dihydrolipoyl dehydrogenase: lpdA.

Further reactions
alpha-D-Glucose <=> beta-D-Glucose (R01602, EC 5.1.3.3). Catalysed by aldose 1-epimerase: KGD83_21280.
beta-D-Glucose => beta-D-Glucose 6-phosphate. ATP + beta-D-Glucose <=> ADP + beta-D-Glucose 6-phosphate (R01600, EC 2.7.1.2). Catalysed by glucokinase: KGD83_25935, KGD83_09970, KGD83_13790.
beta-D-Glucose => beta-D-Glucose 6-phosphate. Polyphosphate + beta-D-Glucose <=> Polyphosphate + beta-D-Glucose 6-phosphate (R02187, EC 2.7.1.63). Catalysed by polyphosphate glucokinase: KGD83_18390.
alpha-D-Glucose 6-phosphate <=> beta-D-Glucose 6-phosphate (R02739, EC 5.3.1.9). Catalysed by glucose-6-phosphate isomerase: pgi.
alpha-D-Glucose 6-phosphate <=> beta-D-Fructose 6-phosphate (R02740, EC 5.3.1.9). Catalysed by glucose-6-phosphate isomerase: pgi.
D-Fructose 6-phosphate <=> D-Fructose 1,6-bisphosphate. Diphosphate + D-Fructose 6-phosphate <=> Orthophosphate + D-Fructose 1,6-bisphosphate (R00764, EC 2.7.1.90). Catalysed by ATP-dependent phosphofructokinase / diphosphate-dependent phosphofructokinase: KGD83_10010.
Pyruvate <=> Phosphoenolpyruvate. ATP + Pyruvate + Orthophosphate <=> AMP + Phosphoenolpyruvate + Diphosphate (R00206, EC 2.7.9.1). Catalysed by pyruvate, orthophosphate dikinase: ppdK (KGD83_22000).
Acetate => Acetyl-CoA. ATP + Acetate + CoA <=> AMP + Diphosphate + Acetyl-CoA (R00235, EC 6.2.1.1). Catalysed by acetyl-CoA synthetase: KGD83_19375, KGD83_23640, acs (KGD83_00040), KGD83_14550.
Acetaldehyde <=> Acetate. Acetaldehyde + NAD+ + H2O <=> Acetate + NADH + H+ (R00710, EC 1.2.1.3). Catalysed by aldehyde dehydrogenase (NAD+): KGD83_08020, KGD83_09375, KGD83_15920.
Acetaldehyde <=> Acetate. Acetaldehyde + NADP+ + H2O <=> Acetate + NADPH + H+ (R00711, EC 1.2.1.-). Catalysed by aldehyde dehydrogenase: KGD83_27290.
Ethanol <=> Acetaldehyde. Ethanol + NAD+ <=> Acetaldehyde + NADH + H+ (R00754, EC 1.1.1.1). Catalysed by S-(hydroxymethyl)glutathione dehydrogenase / alcohol dehydrogenase: KGD83_14320; alcohol dehydrogenase, propanol-preferring: KGD83_19320, KGD83_20035.
D-Glucose => alpha-D-Glucose 6-phosphate. Protein N(pi)-phospho-L-histidine + D-Glucose <=> Protein histidine + alpha-D-Glucose 6-phosphate (R02738, EC 2.7.1.199). Catalysed by sugar PTS system EIIA component: KGD83_06565.
Salicin => Salicin 6-phosphate. Protein N(pi)-phospho-L-histidine + Salicin <=> Protein histidine + Salicin 6-phosphate (R04394, EC 2.7.1.-). Catalysed by sugar PTS system EIIA component: KGD83_06565.
Arbutin => Arbutin 6-phosphate. Protein N(pi)-phospho-L-histidine + Arbutin <=> Protein histidine + Arbutin 6-phosphate (R05132, EC 2.7.1.-). Catalysed by sugar PTS system EIIA component: KGD83_06565.

Name of this pathway: Glycolysis / Gluconeogenesis - Nocardiopsis akebiae
KEGG pathway nake00010
Class: Metabolism > Carbohydrate metabolism

Modules complete in this genome
Glycolysis, core module involving three-carbon compounds (M00002)
Gluconeogenesis, oxaloacetate => fructose-6P (M00003)
Glycolysis (Embden-Meyerhof pathway), glucose => pyruvate (M00001)
Pyruvate oxidation, pyruvate => acetyl-CoA (M00307)
